Menaquinone biosynthesis in Paenibacillus durus

Class: Quinol/quinone metabolism. Proteins placed by automatic annotation (unreviewed entries).

Sub-pathway: menaquinol from 1,4-dihydroxy-2-naphthoate
Step 2 of 2: demethylmenaquinone methyltransferase (EC 2.1.1.163). Genes: menG (PDUR_17495, A0A089HT38)
  a 2-demethylmenaquinol + S-adenosyl-L-methionine = a menaquinol + S-adenosyl-L-homocysteine + H(+) [RHEA:42640]

Not placed at a step:
Member: futalosine hydrolase (EC 3.2.2.26). Genes: mqnB (PDUR_26390, A0A089HXC0)
  futalosine + H2O = dehypoxanthine futalosine + hypoxanthine [RHEA:25904]
Member: aminodeoxyfutalosine synthase (EC 2.5.1.120). Genes: mqnE (PDUR_22270, A0A089IZD6)
  3-[(1-carboxyvinyl)-oxy]benzoate + S-adenosyl-L-methionine + H2O = 6-amino-6-deoxyfutalosine + hydrogencarbonate + L-methionine + H(+) [RHEA:33075]
Member: cyclic dehypoxanthinyl futalosine synthase (EC 1.21.98.1). Genes: mqnC (PDUR_09370, A0A089HJF8)
  dehypoxanthine futalosine + S-adenosyl-L-methionine = cyclic dehypoxanthinylfutalosinate + 5'-deoxyadenosine + L-methionine + H(+) [RHEA:33083]
Member: 5,8-dihydroxy-2-naphthoate synthase (EC 4.1.99.29). Genes: mqnD (PDUR_26395, A0A089J1E8)
  cyclic dehypoxanthinylfutalosinate = 1,4-dihydroxy-6-naphthoate + dihydroxyacetone [RHEA:33087]
Member: chorismate dehydratase (EC 4.2.1.151). Genes: mqnA (PDUR_17480, A0A089HS02)
  chorismate = 3-[(1-carboxyvinyl)-oxy]benzoate + H2O [RHEA:40051]
Other members. Genes: PDUR_26010 (A0A089J195)
